# Cell wall organisation > pectin > rhamnogalacturonan I > modification and degradation > glycosyltransferase (MUCI70)

Organism: Oropetium thomaeum
Source: MapMan bin assignment (PLAZA 5.0)

Genes assigned to this bin (2):
- Ot_Chr5_g03588
- Ot_Chr5_g03652

Identifier: 21.3.2.2.5
Parent bin: Cell wall organisation > pectin > rhamnogalacturonan I > modification and degradation
